Gluconeogenesis in Darwinula stevensoni

Class: Carbohydrate biosynthesis. Proteins placed by automatic annotation (unreviewed entries).

Member: triose-phosphate isomerase (EC 5.3.1.1). Genes: DSTB1V02_LOCUS14033 (A0A7R9AI07), DSTB1V02_LOCUS14155 (A0A7R9FTC1)
  D-glyceraldehyde 3-phosphate = dihydroxyacetone phosphate [RHEA:18585]
Other members. Genes: DSTB1V02_LOCUS11323 (A0A7R9ACA8)
